Organism: Actinokineospora spheciospongiae. Proteins placed by automatic annotation (unreviewed entries).

Member: assimilatory sulfite reductase (ferredoxin) (EC 1.8.7.1). Genes: UO65_1057 (W7ITC7)
  hydrogen sulfide + 6 oxidized [2Fe-2S]-[ferredoxin] + 3 H2O = sulfite + 6 reduced [2Fe-2S]-[ferredoxin] + 7 H(+) [RHEA:23132]

Pathway: nitrate reduction (assimilation) (nitrogen metabolism) in Actinokineospora spheciospongiae.
